DTTP biosynthesis in Geodermatophilus nigrescens

Class: Pyrimidine metabolism. Proteins placed by automatic annotation (unreviewed entries).

Member: thymidylate synthase (EC 2.1.1.45). Genes: thyA (SAMN05444351_2780, A0A1M5K7M2)
  dUMP + (6R)-5,10-methylene-5,6,7,8-tetrahydrofolate = 7,8-dihydrofolate + dTMP [RHEA:12104]
